Organism: Kangiella profundi. Proteins placed by automatic annotation (unreviewed entries).

Sub-pathway: S-adenosylmethioninamine from S-adenosyl-L-methionine
Step 1 of 1: adenosylmethionine decarboxylase (EC 4.1.1.50). Genes: speD (CW740_05410, A0A2K9A4D7)
  S-adenosyl-L-methionine + H(+) = S-adenosyl 3-(methylsulfanyl)propylamine + CO2 [RHEA:15981]

Pathway: S-adenosylmethioninamine biosynthesis (amine and polyamine biosynthesis) in Kangiella profundi.
